Pyruvate oxidation in Planctomyces SH-PL14

Genome GCF_001610835.1 (Planctomycetota); 3 of 10 orthologous groups present.

- AceF, Pyruvate/2-oxoglutarate dehydrogenase complex, dihydrolipoamide acyltransferase (E2) component (COG0508; EC 2.3.1.12): VT03_RS02160 (WP_075091463.1, 404 aa), VT03_RS03235 (WP_075091660.1, 569 aa), VT03_RS29280 (WP_075096278.1, 87 aa)
  N(6)-[(R)-dihydrolipoyl]-L-lysyl-[protein] + acetyl-CoA = N(6)-[(R)-S(8)-acetyldihydrolipoyl]-L-lysyl-[protein] + CoA
- AceE, Pyruvate dehydrogenase complex, dehydrogenase (E1) component (COG2609; EC 1.2.4.1): VT03_RS00545 (WP_075091172.1, 913 aa)
  N(6)-[(R)-lipoyl]-L-lysyl-[protein] + pyruvate + H(+) = N(6)-[(R)-S(8)-acetyldihydrolipoyl]-L-lysyl-[protein] + CO2
- PDC1, TPP-dependent 2-oxoacid decarboxylase, includes indolepyruvate decarboxylase (COG3961; EC 4.1.1.1): VT03_RS02730 (WP_075091568.1, 573 aa)
  a 2-oxocarboxylate + H(+) = an aldehyde + CO2
Not found in this genome: AcoB (COG0022), PorA (COG0674), PorB (COG1013), PorG (COG1014), AcoA (COG1071), PorD (COG1144), PflD (COG1882)
